Protein homeostasis > ubiquitin-proteasome system > ubiquitin-fold protein conjugation > ubiquitin conjugation (ubiquitylation) > ubiquitin-ligase E3 activities > RING-domain E3 ligase activities > E3 ubiquitin ligase (SINA)
Beta vulgaris, MapMan bin assignment (PLAZA 5.0)

Identifier: 19.2.2.1.4.3.5
Parent bin: Protein homeostasis > ubiquitin-proteasome system > ubiquitin-fold protein conjugation > ubiquitin conjugation (ubiquitylation) > ubiquitin-ligase E3 activities > RING-domain E3 ligase activities

Genes assigned to this bin (6):
EL10Ac5g12934, EL10Ac2g02823, EL10Ac2g04498, EL10Ac9g20902, EL10Ac3g05285, EL10Ac1g00263
